Organism: Deinococcus xianganensis. Proteins placed by automatic annotation (unreviewed entries).

Sub-pathway: L-tryptophan from chorismate
Step 1 of 5: anthranilate synthase (EC 4.1.3.27). Genes: trpE (GLX28_19580, A0A6I4YPV3)
  chorismate + L-glutamine = anthranilate + pyruvate + L-glutamate + H(+) [RHEA:21732]
Step 2 of 5: anthranilate phosphoribosyltransferase (EC 2.4.2.18). Genes: trpD (GLX28_06870, A0A6I4YH82)
  N-(5-phospho-beta-D-ribosyl)anthranilate + diphosphate = 5-phospho-alpha-D-ribose 1-diphosphate + anthranilate [RHEA:11768]
Step 3 of 5: phosphoribosylanthranilate isomerase (EC 5.3.1.24). Genes: trpF (GLX28_01595, A0A6I4YAD9)
  N-(5-phospho-beta-D-ribosyl)anthranilate = 1-(2-carboxyphenylamino)-1-deoxy-D-ribulose 5-phosphate [RHEA:21540]
Step 4 of 5: indole-3-glycerol-phosphate synthase (EC 4.1.1.48). Genes: trpC (GLX28_06525, A0A6I4YJT3)
  1-(2-carboxyphenylamino)-1-deoxy-D-ribulose 5-phosphate + H(+) = (1S,2R)-1-C-(indol-3-yl)glycerol 3-phosphate + CO2 + H2O [RHEA:23476]
Step 5 of 5: tryptophan synthase (EC 4.2.1.20). Genes: trpA (GLX28_18520, A0A6I4YP93), trpB (GLX28_18515, A0A6I4YVD9)
  (1S,2R)-1-C-(indol-3-yl)glycerol 3-phosphate + L-serine = D-glyceraldehyde 3-phosphate + L-tryptophan + H2O [RHEA:10532]

Pathway: L-tryptophan biosynthesis (amino-acid biosynthesis) in Deinococcus xianganensis.
